# Photosynthesis > photophosphorylation > cyclic electron flow > PGR5-PGRL1 complex

Organism: Avicennia marina
Source: MapMan bin assignment (PLAZA 5.0)

Photosynthesis > photophosphorylation > cyclic electron flow > PGR5-PGRL1 complex > component PGR5 (2):
- MSTRG.21923
- MSTRG.4162

Photosynthesis > photophosphorylation > cyclic electron flow > PGR5-PGRL1 complex > component PGRL1 (2):
- MSTRG.12034
- MSTRG.13805

Identifier: 1.1.6.1
Parent bin: Photosynthesis > photophosphorylation > cyclic electron flow
Child terms with annotated genes: Photosynthesis > photophosphorylation > cyclic electron flow > PGR5-PGRL1 complex > component PGR5 (2); Photosynthesis > photophosphorylation > cyclic electron flow > PGR5-PGRL1 complex > component PGRL1 (2)
